Solute transport > carrier-mediated transport > MFS superfamily > organic anion transporter (OATP)
Marchantia polymorpha, MapMan bin assignment (PLAZA 5.0)

Identifier: 24.2.2.12
Parent bin: Solute transport > carrier-mediated transport > MFS superfamily

Genes assigned to this bin (1):
- Mapoly0041s0080
